Citrulline-nitric oxide cycle

Organism: Capsicum annuum
Source: Plant Reactome R-CAN-5633340; GO: nitric oxide biosynthetic process (GO:0006809)

Inferred computationally, by protein orthology, from the curated rice pathway; names of forms and residue numbers follow that pathway's proteins.

Parent pathway: Amino acid metabolism

Steps:

1. Conversion of L-citrulline to L-argininosuccinate
L-Asp + L-Cit + ATP => N-(L-Arginino)succinate + PPi + adenosine 5'-monophosphate
Takes place in: plastid stroma
Catalyst: LOC107848022, argininosuccinate synthase activity (EC 6.3.4.5)
Where:
  L-Asp = L-aspartate(1-)
  L-Cit = L-citrulline zwitterion
  N-(L-Arginino)succinate = (N(omega)-L-arginino)succinate(1-)
Follows, from another pathway: Conversion of L-Ornithine to L-citrulline (in Arginine biosynthesis)

Participating genes (1): LOC107848022